EMBL GEMs Microbacterium barkeri 2011 R4: Lysine metabolism
Organism: Microbacterium barkeri 2011 R4
6 reactions and 3 genes.
The model file names no subsystems; reactions are grouped by the subsystem or pathway that their identifiers have in BiGG, VMH, KEGG or MetaCyc, so a group may be only a fragment of its pathway.

- L-Lysine + O2 => CO2 + H+ + H2O + 5-Aminopentanamide in the cytosol. Lysine oxygenase (EC 1.13.12.2), no gene assigned.
- H2O + 5-Aminopentanamide => 5-Aminopentanoate + Ammonia in the cytosol. APENTAMAH (EC 3.5.1.30), no gene assigned.
- 2-Oxoglutarate + 5-Aminopentanoate <=> L-Glutamate + 5-Oxopentanoate in the cytosol. 5-aminopentanoate:2-oxoglutarate aminotransferase (EC 2.6.1.48), no gene assigned.
- H2O + Nicotinamide adenine dinucleotide + 5-Oxopentanoate => 2 H+ + Nicotinamide adenine dinucleotide - reduced + Glutarate in the cytosol. Glutarate-semialdehyde:NAD+ oxidoreductase (EC 1.2.1.20), encoded by WP_017201958.1 or WP_017203899.1.
- ATP + Coenzyme A + Glutarate => ADP + Phosphate + Glutaryl-CoA in the cytosol. Glutaryl-CoA synthetase (EC 6.2.1.6), no gene assigned.
- Flavin adenine dinucleotide oxidized + H+ + Glutaryl-CoA => Crotonoyl-CoA + CO2 + Flavin adenine dinucleotide reduced in the cytosol. Glutaryl-CoA dehydrogenase (citosol) (EC 1.3.99.7), encoded by WP_017204061.1.